Organism: Polynucleobacter antarcticus. Proteins placed by automatic annotation (unreviewed entries).

Sub-pathway: GMP from XMP (L-Gln route)
Step 1 of 1: GMP synthase (glutamine-hydrolyzing) (EC 6.3.5.2). Genes: guaA (DCO16_07425, A0A6M9PJ13)
  XMP + L-glutamine + ATP + H2O = GMP + L-glutamate + AMP + diphosphate + 2 H(+) [RHEA:11680]

Pathway: GMP biosynthesis (purine metabolism) in Polynucleobacter antarcticus.
